# Kir3dl1
Organism: Mus musculus (translated from human by orthology)
Evidence: text mining, prediction, high-throughput screens or automatic expansion of pathway diagrams; not curated as such by hand
Identifier: Q673W4

Text-mined or predicted regulation:
Atf5 (Cyclic AMP-dependent transcription factor ATF-5) induces transcription of Kir3dl1 [ExTRI; PMID 24379400]
Elf1 (ETS-related transcription factor Elf-1) induces transcription of Kir3dl1 [ExTRI; PMID 12244166]
Fos (Protein c-Fos) induces transcription of Kir3dl1 [ExTRI; PMID 2111020]
Lrrfip1 (Leucine-rich repeat flightless-interacting protein 1) induces transcription of Kir3dl1 [ExTRI; PMID 9506991]
Myc (Myc proto-oncogene protein) induces transcription of Kir3dl1 [ExTRI; PMID 18987359]
Transcription factors without a cited paper, each regulates transcription of Kir3dl1: Hif1a [PAZAR, DoRothEA confidence D]